Hydrogen sulfide biosynthesis in Rhizobium deserti

Class: Sulfur metabolism. Proteins placed by automatic annotation (unreviewed entries).

Sub-pathway: sulfite from sulfate
Step 1 of 3: sulfate adenylyltransferase (EC 2.7.7.4). Genes: cysD (E2F50_10970, A0A4R5UKE9)
  sulfate + ATP + H(+) = adenosine 5'-phosphosulfate + diphosphate [RHEA:18133]
Step 2 of 3: adenylyl-sulfate kinase (EC 2.7.1.25). Genes: cysC (E2F50_03095, A0A4R5UMQ8)
  adenosine 5'-phosphosulfate + ATP = 3'-phosphoadenylyl sulfate + ADP + H(+) [RHEA:24152]
